TRNA-queuosine biosynthesis in Dialister histaminiformans

Class: tRNA modification. Proteins placed by automatic annotation (unreviewed entries).

Member: preQ1 synthase (EC 1.7.1.13). Genes: queF (SAMN02910343_01307, A0A1G5WDC1)
  7-aminomethyl-7-carbaguanine + 2 NADP(+) = 7-cyano-7-carbaguanine + 2 NADPH + 3 H(+) [RHEA:13409]
Member: tRNA-guanosine(34) preQ1 transglycosylase (EC 2.4.2.29). Genes: tgt (SAMN02910343_00757, A0A1G5VQL7)
  7-aminomethyl-7-carbaguanine + guanosine(34) in tRNA = 7-aminomethyl-7-carbaguanosine(34) in tRNA + guanine [RHEA:24104]
Member: S-adenosylmethionine:tRNA ribosyltransferase-isomerase (EC 2.4.99.17). Genes: queA (SAMN02910343_00756, A0A1G5VN82)
  7-aminomethyl-7-carbaguanosine(34) in tRNA + S-adenosyl-L-methionine = epoxyqueuosine(34) in tRNA + adenine + L-methionine + 2 H(+) [RHEA:32155]
Member: epoxyqueuosine reductase (EC 1.17.99.6). Genes: queH (SAMN02910343_00072, A0A1G5UUF0)
  epoxyqueuosine(34) in tRNA + AH2 = queuosine(34) in tRNA + A + H2O [RHEA:32159]
